5-phospho-alpha-D-ribose 1-diphosphate biosynthesis in Myxococcus llanfairpwllgwyngyllgogerychwyrndrobwllllantysiliogogogochensis

Class: Metabolic intermediate biosynthesis. Proteins placed by automatic annotation (unreviewed entries).

Sub-pathway: 5-phospho-alpha-D-ribose 1-diphosphate from D-ribose 5-phosphate (route I)
Step 1 of 1: ribose-phosphate diphosphokinase (EC 2.7.6.1). Genes: prs (FJV41_40665, A0A540WP55)
  D-ribose 5-phosphate + ATP = 5-phospho-alpha-D-ribose 1-diphosphate + AMP + H(+) [RHEA:15609]
